Organism: Deinococcus irradiatisoli. Proteins placed by automatic annotation (unreviewed entries).

Sub-pathway: D-ribose 5-phosphate from D-ribulose 5-phosphate (non-oxidative stage)
Step 1 of 1: ribose-5-phosphate isomerase (EC 5.3.1.6). Genes: rpiA (DKM44_10125, A0A2Z3JEC7)
  aldehydo-D-ribose 5-phosphate = D-ribulose 5-phosphate [RHEA:14657]

Sub-pathway: D-glyceraldehyde 3-phosphate and beta-D-fructose 6-phosphate from D-ribose 5-phosphate and D-xylulose 5-phosphate (non-oxidative stage)
Step 2 of 3: transaldolase (EC 2.2.1.2). Genes: tal (DKM44_02515, A0A2Z3JJZ2)
  D-sedoheptulose 7-phosphate + D-glyceraldehyde 3-phosphate = D-erythrose 4-phosphate + beta-D-fructose 6-phosphate [RHEA:17053]

Sub-pathway: D-ribulose 5-phosphate from D-glucose 6-phosphate (oxidative stage)
Step 2 of 3: 6-phosphogluconolactonase (EC 3.1.1.31). Genes: pgl (DKM44_03470, A0A2Z3JKG1)
  6-phospho-D-glucono-1,5-lactone + H2O = 6-phospho-D-gluconate + H(+) [RHEA:12556]
Step 3 of 3: phosphogluconate dehydrogenase (NADP(+)-dependent, decarboxylating) (EC 1.1.1.44). Genes: DKM44_10335 (A0A2Z3JHU8)
  6-phospho-D-gluconate + NADP(+) = D-ribulose 5-phosphate + CO2 + NADPH [RHEA:10116]

Pathway: pentose phosphate pathway (carbohydrate degradation) in Deinococcus irradiatisoli.
